Phosphoglycerate kinase 1 (Pgk1, UniProt Q6P508)

Organism: Rattus norvegicus
EC: 2.7.2.3

Function:
In addition to its role as a glycolytic enzyme, it seems that PGK-1 acts as a polymerase alpha cofactor protein (primer recognition protein). May play a role in sperm motility.

Reactions catalysed:
Glyceric acid 1,3-biphosphate + Adenosine diphosphate => 3-Phosphoglyceric acid + Adenosine triphosphate